Beta-ketoadipate pathway in Mycolicibacterium gilvum Spyr1

Class: Aromatic compound metabolism. Proteins placed by automatic annotation (unreviewed entries).

Sub-pathway: 5-oxo-4,5-dihydro-2-furylacetate from catechol
Step 3 of 3: muconolactone Delta-isomerase (EC 5.3.3.4). Genes: Mspyr1_48190 (E6TIN0)
  (S)-muconolactone = (4,5-dihydro-5-oxofuran-2-yl)-acetate [RHEA:12348]
